A KEGG organism pathway
Organism: Paenibacillus taichungensis (Prokaryotes > Bacteria > Bacilli > Paenibacillus)
Derived from the reference map by orthology, which does not show that the pathway is active here.
Only part of this genome's gene assignments is listed here.

Reactions
* 2,3-Dihydroxybenzoate => Enterochelin. 6 ATP + 3 2,3-Dihydroxybenzoate + 3 L-Serine <=> Enterochelin + 6 AMP + 6 Diphosphate (R07644, EC 6.3.2.14). Catalysed by enterobactin synthetase component D / holo-[acyl-carrier protein] synthase: ACJYJG_32035.

Name of this pathway: Biosynthesis of siderophore group nonribosomal peptides - Paenibacillus taichungensis
KEGG pathway ptac01053
Class: Metabolism > Metabolism of terpenoids and polyketides
